One subsystem of AGORA2 Mobiluncus curtisii subsp holmesii ATCC 35242, a genome-scale metabolic model of Mobiluncus curtisii subsp holmesii ATCC 35242, version 2.01: 8 reactions and 9 genes.
Reactions are grouped by the subsystem they have in other AGORA2 strains.

reaction | equation | compartment | EC | gene rule | PMID
5aizc decarboxylase | 5-amino-1-(5-phospho-D-ribosyl)imidazole-4-carboxylate + H+ → 5-amino-1-(5-phospho-D-ribosyl)imidazole + CO2 | cytoplasm | 4.1.1.21 | (HMPREF0576_RS06165 and HMPREF0576_RS06160) or HMPREF0576_RS06165 or HMPREF0576_RS06160 | -
5-Hydroxyisourate amidohydrolase | 5-Hydroxyisourate + H2O ⇌ 5-Hydroxy-2-oxo-4-ureido-2,5-dihydro-1H-imidazole-5-carboxylate + H+ | cytoplasm | - | WP_004010665.1 or HMPREF0576_RS03115 | -
Adenosine Deaminase | Adenosine + H2O + H+ → Inosine + Ammonium | cytoplasm | 3.5.4.4 | WP_004011184.1 or HMPREF0576_RS06300 | -
Purine-Nucleoside Phosphorylase (Inosine) | Inosine + phosphate ⇌ Hypoxanthine + alpha-D-Ribose 1-phosphate | cytoplasm | 2.4.2.1, 2.4.2.15 | WP_004011512.1 | -
Purine-Nucleoside Phosphorylase (Guanosine) | Guanosine + phosphate ⇌ Guanine + alpha-D-Ribose 1-phosphate | cytoplasm | 2.4.2.1, 2.4.2.15 | WP_004011512.1 | -
Guanine Deaminase | Guanine + H2O + H+ → Ammonium + Xanthine | cytoplasm | 3.5.4.3 | HMPREF0576_RS06300 or WP_004011184.1 | -
Xanthine phosphoribosyltransferase, reversible | Diphosphate + Xanthosine 5-phosphate ⇌ 5-Phospho-alpha-D-ribose 1-diphosphate + Xanthine | cytoplasm | 2.4.2.22, 2.4.2.8 | HMPREF0576_RS00535 | -
Xanthine:Oxygen Oxidoreductase | H2O + O2 + Xanthine → Hydrogen peroxide + Urate | cytoplasm | 1.17.3.2 | WP_050779757.1 | -

Genes: HMPREF0576_RS06165, HMPREF0576_RS06160, WP_004010665.1, HMPREF0576_RS03115, WP_004011184.1, HMPREF0576_RS06300, WP_004011512.1, HMPREF0576_RS00535, WP_050779757.1

Subsystem: Purine catabolism